# Exopolysaccharide biosynthesis - Solidesulfovibrio sp. DCME
KEGG pathway soli00543
Organism: Solidesulfovibrio sp. DCME (Prokaryotes > Bacteria > Thermodesulfobacteriota > Solidesulfovibrio)
The steps and any description are KEGG's general ones. This genome's genes are matched to them by orthology.
Only part of this genome's gene assignments is listed here.
Class: Metabolism > Glycan biosynthesis and metabolism

Extracellular polysaccharides or exopolysaccharides (EPS) are diverse macromolecules synthesized by microorganisms and secreted into the surrounding environment. Major parts of biofilms for bacterial communities are formed by exopolysaccharides, such as colonic acid, alginate, Psl polysaccharide, poly-N-acetyl-glucosamine and vibrio polysaccharide. Other examples of EPSs include amylovoran and stewartan in plant-pathogenic bacteria, as well as industrially used xanthan.

## Genes
- epsC (ACP59X_09120): serine O-acetyltransferase [K00640; EC 2.3.1.30]
